Organism: Homo sapiens
Evidence: text mining, prediction, high-throughput screens or automatic expansion of pathway diagrams; not curated as such by hand

Text-mined or predicted regulation:
1. E2F4 (Transcription factor E2F4) regulates transcription of [this gene product] [HTRIdb, PAZAR, DoRothEA confidence D; PMID 17531812]
2. MSC (Musculin) induces transcription of [this gene product] [ExTRI; PMID 20223822]
3. Transcription factors without a cited paper, each regulates transcription of [this gene product]: ARID2, BRF2, FOXA2, GATA6, HBP1, JUNB, NR2F6, POU4F2, RFX1, SOX13, TGIF2 [ReMap, DoRothEA confidence D]; BHLHE40 [ENCODE-distal]; CEBPA, E2F1, ETS1, FOXA1, HNF4A, MITF, PRDM14, STAT1, TAL1, TFAP2C [PAZAR, DoRothEA confidence D]; CTCF, FOS [ENCODE-distal, PAZAR, DoRothEA confidence D]; EP300, TCF4 [ENCODE-proximal]; ESR1, SOX2 [ARACNe-GTEx, PAZAR, DoRothEA confidence D]; GATA3 [HOCOMOCO, JASPAR, PAZAR, DoRothEA confidence C]; LEF1 [JASPAR, ReMap, DoRothEA confidence C]; TCF7 [HOCOMOCO, ReMap, DoRothEA confidence C]

Target: TNFRSF19
Identifier: Q9NS68
Protein name: Tumor necrosis factor receptor superfamily member 19